One subsystem of phaeogem Hapterophycus canaliculatus MALE, a genome-scale metabolic model of Hapterophycus canaliculatus: 5 reactions and 34 genes.

1. Acetate:CoA ligase (AMP-forming)
   CoA + acetate + ATP <=> acetyl-CoA + diphosphate + AMP  (cytosol)
   Genes: (H_canaliculatus_M_contigs53347_1_1 and H_canaliculatus_M_contigs16008_1_1) or (H_canaliculatus_M_contigs8298_1_2) or (H_canaliculatus_M_contigs50283_1_1) or (H_canaliculatus_M_contigs60808_1_1) or (H_canaliculatus_M_contigs53347_1_1) or (H_canaliculatus_M_contigs16008_1_1) or (H_canaliculatus_M_contigs44324_1_1) or (H_canaliculatus_M_contigs21954_1_1) or (H_canaliculatus_M_contigs73384_1_1) or (H_canaliculatus_M_contigs21954_1_1 and H_canaliculatus_M_contigs53347_1_1 and H_canaliculatus_M_contigs16008_1_1) or (H_canaliculatus_M_contigs14952_1_1) or (H_canaliculatus_M_contigs50283_1_1 and H_canaliculatus_M_contigs16008_2_1) or (H_canaliculatus_M_contigs2958_1_1) or (H_canaliculatus_M_contigs8298_1_2 and H_canaliculatus_M_contigs14952_1_1 and H_canaliculatus_M_contigs39500_1_1 and H_canaliculatus_M_contigs44324_1_1) or (H_canaliculatus_M_contigs42254_1_1)

2. Formate:tetrahydrofolate ligase (ADP-forming)
   a tetrahydrofolate + ATP + formate => an N10-formyltetrahydrofolate + ADP + phosphate  (cytosol)
   Genes: (H_canaliculatus_M_contigs14506_1_1) or (H_canaliculatus_M_contigs33576_1_1 and H_canaliculatus_M_contigs73899_1_1 and H_canaliculatus_M_contigs18721_1_1 and H_canaliculatus_M_contigs48485_1_1) or (H_canaliculatus_M_contigs33061_1_1) or (H_canaliculatus_M_contigs36413_1_1) or (H_canaliculatus_M_contigs67327_1_1 and H_canaliculatus_M_contigs25936_1_1) or (H_canaliculatus_M_contigs48485_1_1) or (H_canaliculatus_M_contigs33576_1_1 and H_canaliculatus_M_contigs18721_1_1) or (H_canaliculatus_M_contigs25936_1_1) or (H_canaliculatus_M_contigs57343_1_1 and H_canaliculatus_M_contigs73174_1_1 and H_canaliculatus_M_contigs4762_1_1 and H_canaliculatus_M_contigs67681_1_1) or (H_canaliculatus_M_contigs33576_1_1 and H_canaliculatus_M_contigs73899_1_1 and H_canaliculatus_M_contigs36413_1_1 and H_canaliculatus_M_contigs18721_1_1 and H_canaliculatus_M_contigs67327_1_1 and H_canaliculatus_M_contigs48485_1_1 and H_canaliculatus_M_contigs33061_1_1 and H_canaliculatus_M_contigs25936_1_1) or (H_canaliculatus_M_contigs57343_1_1) or (H_canaliculatus_M_contigs73174_1_1)

3. 5,10-Methenyltetrahydrofolate 5-hydrolase(decyclizing)
   a 5,10-methenyltetrahydrofolate + H2O <=> an N10-formyltetrahydrofolate + H+  (cytosol)
   Genes: (H_canaliculatus_M_contigs14506_1_1) or (H_canaliculatus_M_contigs33576_1_1 and H_canaliculatus_M_contigs73899_1_1 and H_canaliculatus_M_contigs18721_1_1 and H_canaliculatus_M_contigs48485_1_1) or (H_canaliculatus_M_contigs33061_1_1) or (H_canaliculatus_M_contigs36413_1_1) or (H_canaliculatus_M_contigs67327_1_1 and H_canaliculatus_M_contigs25936_1_1) or (H_canaliculatus_M_contigs48485_1_1) or (H_canaliculatus_M_contigs28163_1_1 and H_canaliculatus_M_contigs28341_1_1) or (H_canaliculatus_M_contigs33576_1_1 and H_canaliculatus_M_contigs18721_1_1) or (H_canaliculatus_M_contigs25936_1_1) or (H_canaliculatus_M_contigs33576_1_1 and H_canaliculatus_M_contigs73899_1_1 and H_canaliculatus_M_contigs36413_1_1 and H_canaliculatus_M_contigs18721_1_1 and H_canaliculatus_M_contigs67327_1_1 and H_canaliculatus_M_contigs48485_1_1 and H_canaliculatus_M_contigs33061_1_1 and H_canaliculatus_M_contigs25936_1_1) or (H_canaliculatus_M_contigs28163_1_1) or (H_canaliculatus_M_contigs57343_1_1 and H_canaliculatus_M_contigs73174_1_1 and H_canaliculatus_M_contigs4762_1_1 and H_canaliculatus_M_contigs67681_1_1) or (H_canaliculatus_M_contigs57343_1_1) or (H_canaliculatus_M_contigs73174_1_1)

4. glycine synthase
   glycine + a tetrahydrofolate + NAD+ <=> a 5,10-methylenetetrahydrofolate + ammonium + CO2 + NADH  (cytosol)
   Genes: (H_canaliculatus_M_contigs14077_1_1 and H_canaliculatus_M_contigs16294_4_1 and H_canaliculatus_M_contigs27137_1_1 and H_canaliculatus_M_contigs46333_1_1) or (H_canaliculatus_M_contigs24541_1_1)

5. 5,10-methylenetetrahydrofolate:NADP+ oxidoreductase
   a 5,10-methylenetetrahydrofolate + NADP+ <=> a 5,10-methenyltetrahydrofolate + NADPH  (cytosol)
   Genes: (H_canaliculatus_M_contigs14506_1_1) or (H_canaliculatus_M_contigs23400_1_1) or (H_canaliculatus_M_contigs33576_1_1 and H_canaliculatus_M_contigs73899_1_1 and H_canaliculatus_M_contigs18721_1_1 and H_canaliculatus_M_contigs48485_1_1) or (H_canaliculatus_M_contigs28163_1_1 and H_canaliculatus_M_contigs28341_1_1) or (H_canaliculatus_M_contigs33576_1_1 and H_canaliculatus_M_contigs18721_1_1) or (H_canaliculatus_M_contigs36413_1_1) or (H_canaliculatus_M_contigs25936_1_1) or (H_canaliculatus_M_contigs33576_1_1 and H_canaliculatus_M_contigs73899_1_1 and H_canaliculatus_M_contigs36413_1_1 and H_canaliculatus_M_contigs18721_1_1 and H_canaliculatus_M_contigs67327_1_1 and H_canaliculatus_M_contigs48485_1_1 and H_canaliculatus_M_contigs33061_1_1 and H_canaliculatus_M_contigs25936_1_1) or (H_canaliculatus_M_contigs28163_1_1) or (H_canaliculatus_M_contigs57343_1_1 and H_canaliculatus_M_contigs73174_1_1 and H_canaliculatus_M_contigs4762_1_1 and H_canaliculatus_M_contigs67681_1_1) or (H_canaliculatus_M_contigs57343_1_1) or (H_canaliculatus_M_contigs73174_1_1) or (H_canaliculatus_M_contigs33061_1_1) or (H_canaliculatus_M_contigs67327_1_1 and H_canaliculatus_M_contigs25936_1_1) or (H_canaliculatus_M_contigs48485_1_1)

Genes: H_canaliculatus_M_contigs53347_1_1, H_canaliculatus_M_contigs16008_1_1, H_canaliculatus_M_contigs8298_1_2, H_canaliculatus_M_contigs50283_1_1, H_canaliculatus_M_contigs60808_1_1, H_canaliculatus_M_contigs44324_1_1, H_canaliculatus_M_contigs21954_1_1, H_canaliculatus_M_contigs73384_1_1, H_canaliculatus_M_contigs14952_1_1, H_canaliculatus_M_contigs16008_2_1, H_canaliculatus_M_contigs2958_1_1, H_canaliculatus_M_contigs39500_1_1, H_canaliculatus_M_contigs42254_1_1, H_canaliculatus_M_contigs14506_1_1, H_canaliculatus_M_contigs33576_1_1, H_canaliculatus_M_contigs73899_1_1, H_canaliculatus_M_contigs18721_1_1, H_canaliculatus_M_contigs48485_1_1, H_canaliculatus_M_contigs33061_1_1, H_canaliculatus_M_contigs36413_1_1, H_canaliculatus_M_contigs67327_1_1, H_canaliculatus_M_contigs25936_1_1, H_canaliculatus_M_contigs57343_1_1, H_canaliculatus_M_contigs73174_1_1, H_canaliculatus_M_contigs4762_1_1, H_canaliculatus_M_contigs67681_1_1, H_canaliculatus_M_contigs14077_1_1, H_canaliculatus_M_contigs16294_4_1, H_canaliculatus_M_contigs27137_1_1, H_canaliculatus_M_contigs46333_1_1, H_canaliculatus_M_contigs24541_1_1, H_canaliculatus_M_contigs28163_1_1, H_canaliculatus_M_contigs28341_1_1, H_canaliculatus_M_contigs23400_1_1

Subsystem: reductive glycine pathway of autotrophic CO2 fixation